Pathway: Phenylalanine, tyrosine and tryptophan biosynthesis - Cystobacter fuscus
KEGG pathway cfus00400
Organism: Cystobacter fuscus (Prokaryotes > Bacteria > Myxococcota > Cystobacter)
Projected from a reference pathway through KEGG orthologs, so not all of it need apply to this organism.
Class: Metabolism > Amino acid metabolism

Shikimate pathway, phosphoenolpyruvate + erythrose-4P => chorismate (module M00022, complete in this genome):
1) Phosphoenolpyruvate + D-Erythrose 4-phosphate => 2-Dehydro-3-deoxy-D-arabino-heptonate 7-phosphate. Phosphoenolpyruvate + D-Erythrose 4-phosphate + H2O <=> 2-Dehydro-3-deoxy-D-arabino-heptonate 7-phosphate + Orthophosphate (R01826, EC 2.5.1.54). Catalysed by 3-deoxy-7-phosphoheptulonate synthase: CYFUS_003990, CYFUS_004765, CYFUS_007377.
2) 2-Dehydro-3-deoxy-D-arabino-heptonate 7-phosphate => 3-Dehydroquinate. 2-Dehydro-3-deoxy-D-arabino-heptonate 7-phosphate <=> 3-Dehydroquinate + Orthophosphate (R03083, EC 4.2.3.4). Catalysed by 3-dehydroquinate synthase: CYFUS_004541.
3) 3-Dehydroquinate <=> 3-Dehydroshikimate. 3-Dehydroquinate <=> 3-Dehydroshikimate + H2O (R03084, EC 4.2.1.10). Catalysed by 3-dehydroquinate dehydratase II: CYFUS_002064, CYFUS_006159.
4) 3-Dehydroshikimate <=> Shikimate. Shikimate + NADP+ <=> 3-Dehydroshikimate + NADPH + H+ (R02413, EC 1.1.1.25). Catalysed by shikimate dehydrogenase: CYFUS_001478.
5) Shikimate => Shikimate 3-phosphate. ATP + Shikimate <=> ADP + Shikimate 3-phosphate (R02412, EC 2.7.1.71). Catalysed by shikimate kinase: CYFUS_004544.
6) Shikimate 3-phosphate <=> 5-O-(1-Carboxyvinyl)-3-phosphoshikimate. Phosphoenolpyruvate + Shikimate 3-phosphate <=> Orthophosphate + 5-O-(1-Carboxyvinyl)-3-phosphoshikimate (R03460, EC 2.5.1.19). Catalysed by 3-phosphoshikimate 1-carboxyvinyltransferase: CYFUS_004540.
7) 5-O-(1-Carboxyvinyl)-3-phosphoshikimate => Chorismate. 5-O-(1-Carboxyvinyl)-3-phosphoshikimate <=> Chorismate + Orthophosphate (R01714, EC 4.2.3.5). Catalysed by chorismate synthase: CYFUS_004542.

Tryptophan biosynthesis, chorismate => tryptophan (module M00023, complete in this genome):
1) Chorismate => Anthranilate. Chorismate + Ammonia <=> Anthranilate + Pyruvate + H2O (R00985, EC 4.1.3.27). Catalysed by anthranilate synthase component I: CYFUS_008500; anthranilate synthase component II: CYFUS_008499. Alternatively: Chorismate + L-Glutamine <=> Anthranilate + Pyruvate + L-Glutamate (R00986, EC 4.1.3.27). Catalysed by anthranilate synthase component I: CYFUS_008500; anthranilate synthase component II: CYFUS_008499.
2) Anthranilate <=> N-(5-Phospho-D-ribosyl)anthranilate. N-(5-Phospho-D-ribosyl)anthranilate + Diphosphate <=> Anthranilate + 5-Phospho-alpha-D-ribose 1-diphosphate (R01073, EC 2.4.2.18). Catalysed by anthranilate phosphoribosyltransferase: CYFUS_008482.
3) N-(5-Phospho-D-ribosyl)anthranilate <=> 1-(2-Carboxyphenylamino)-1-deoxy-D-ribulose 5-phosphate (R03509, EC 5.3.1.24). Catalysed by phosphoribosylanthranilate isomerase: CYFUS_008484.
4) 1-(2-Carboxyphenylamino)-1-deoxy-D-ribulose 5-phosphate <=> Indoleglycerol phosphate. 1-(2-Carboxyphenylamino)-1-deoxy-D-ribulose 5-phosphate <=> Indoleglycerol phosphate + CO2 + H2O (R03508, EC 4.1.1.48). Catalysed by indole-3-glycerol phosphate synthase: CYFUS_008483.
5) Indoleglycerol phosphate <=> L-Tryptophan. L-Serine + Indoleglycerol phosphate <=> L-Tryptophan + D-Glyceraldehyde 3-phosphate + H2O (R02722, EC 4.2.1.20). Catalysed by tryptophan synthase alpha chain: CYFUS_008486; tryptophan synthase beta chain: CYFUS_008485; tryptophan synthase beta chain: CYFUS_001258, CYFUS_004693.

Tyrosine biosynthesis, chorismate => HPP => tyrosine (module M00025, partly present):
1) Chorismate <=> Prephenate (R01715, EC 5.4.99.5). Catalysed by chorismate mutase / prephenate dehydratase: CYFUS_002966.
2) Prephenate <=> 3-(4-Hydroxyphenyl)pyruvate. Prephenate + NAD+ <=> 3-(4-Hydroxyphenyl)pyruvate + CO2 + NADH + H+ (R01728, EC 1.3.1.12). Catalysed by prephenate dehydrogenase: CYFUS_001100.
3) 3-(4-Hydroxyphenyl)pyruvate <=> L-Tyrosine. L-Tyrosine + 2-Oxoglutarate <=> 3-(4-Hydroxyphenyl)pyruvate + L-Glutamate (R00734, EC 2.6.1.1, 2.6.1.9). Catalysed by aspartate aminotransferase: CYFUS_000821, CYFUS_005582; histidinol-phosphate aminotransferase: CYFUS_003744, CYFUS_006224.

Further reactions:
* Prephenate => Phenylpyruvate. Prephenate <=> Phenylpyruvate + H2O + CO2 (R01373, EC 4.2.1.51, 4.2.1.91). Catalysed by cyclohexadienyl dehydratase: CYFUS_005001; prephenate dehydratase: CYFUS_002965; chorismate mutase / prephenate dehydratase: CYFUS_002966.
* Phenylpyruvate <=> L-Phenylalanine. L-Phenylalanine + 2-Oxoglutarate <=> Phenylpyruvate + L-Glutamate (R00694, EC 2.6.1.1, 2.6.1.9). Catalysed by aspartate aminotransferase: CYFUS_000821, CYFUS_005582; histidinol-phosphate aminotransferase: CYFUS_003744, CYFUS_006224.
* L-Arogenate => L-Phenylalanine. L-Arogenate <=> L-Phenylalanine + H2O + CO2 (R00691, EC 4.2.1.51, 4.2.1.91). Catalysed by cyclohexadienyl dehydratase: CYFUS_005001; prephenate dehydratase: CYFUS_002965; chorismate mutase / prephenate dehydratase: CYFUS_002966.
* Indoleglycerol phosphate <=> Indole. Indoleglycerol phosphate <=> Indole + D-Glyceraldehyde 3-phosphate (R02340, EC 4.2.1.20). Catalysed by tryptophan synthase alpha chain: CYFUS_008486; tryptophan synthase beta chain: CYFUS_008485; tryptophan synthase beta chain: CYFUS_001258, CYFUS_004693.
* Indole => L-Tryptophan. L-Serine + Indole <=> L-Tryptophan + H2O (R00674, EC 4.2.1.20). Catalysed by tryptophan synthase alpha chain: CYFUS_008486; tryptophan synthase beta chain: CYFUS_008485; tryptophan synthase beta chain: CYFUS_001258, CYFUS_004693.
* L-Phenylalanine => L-Tyrosine. Tetrahydrobiopterin + L-Phenylalanine + Oxygen <=> Dihydrobiopterin + L-Tyrosine + H2O (R01795, EC 1.14.16.1). Catalysed by phenylalanine-4-hydroxylase: CYFUS_000327.

Modules complete in this genome:
* Shikimate pathway, phosphoenolpyruvate + erythrose-4P => chorismate (M00022)
* Tryptophan biosynthesis, chorismate => tryptophan (M00023)
